One subsystem of Chlorella Ohadii GEM (fayazsoleymani/c_ohadii_GEM), a genome-scale metabolic model of Chlorella ohadii: 3 reactions and 1 gene.
The model file names no subsystems; reactions are grouped by the subsystem or pathway that their identifiers have in BiGG, VMH, KEGG or MetaCyc, so a group may be only a fragment of its pathway.

1. tetrahydrogeranylgeranyl diphosphate reductase;tetrahydrogeranylgeranyl-PP reductase
   phytyl diphosphate [chloroplast] + NADP+ [chloroplast] + 4.58034e-05 prot_KAI7838053.1 [0] => H+ [chloroplast] + NADPH [chloroplast] + Tetrahydrogeranylgeranyl diphosphate [chloroplast]
   Genes: KAI7845337.1
   KEGG R08756 Closed in the default model.

2. dihydrogeranylgeranyl-PP reductase;dihydrogeranylgeranyl diphosphate reductase
   NADP+ [chloroplast] + Tetrahydrogeranylgeranyl diphosphate [chloroplast] + 4.06616e-05 prot_KAI7837180.1 [0] => H+ [chloroplast] + NADPH [chloroplast] + Dihydrogeranylgeranyl diphosphate [chloroplast]
   Genes: KAI7845337.1
   KEGG R08755 Closed in the default model.

3. geranylgeranyl diphosphate reductase;all-trans-geranyl-geranyl diphosphate reductase
   NADP+ [chloroplast] + Dihydrogeranylgeranyl diphosphate [chloroplast] + 6.1915e-05 prot_KAI7839287.1 [0] => H+ [chloroplast] + NADPH [chloroplast] + geranylgeranyl diphosphate [chloroplast]
   Genes: KAI7845337.1
   KEGG R08754 Closed in the default model.

Subsystem: phytyl diphosphate biosynthesis